A KEGG organism pathway
Organism: Niabella insulamsoli (Prokaryotes > Bacteria > Bacteroidota > Niabella)
The steps and any description are KEGG's general ones. This genome's genes are matched to them by orthology.
Only part of this genome's gene assignments is listed here.

## Reactions
  UDP-N-acetyl-alpha-D-glucosamine => UDP-N-acetyl-3-(1-carboxyvinyl)-D-glucosamine. Phosphoenolpyruvate + UDP-N-acetyl-alpha-D-glucosamine <=> UDP-N-acetyl-3-(1-carboxyvinyl)-D-glucosamine + Orthophosphate (R00660, EC 2.5.1.7). Catalysed by UDP-N-acetylglucosamine 1-carboxyvinyltransferase: murA (ABDK00_018405).
  UDP-N-acetylmuramoyl-L-alanine => UDP-N-acetylmuramoyl-L-alanyl-D-glutamate. ATP + UDP-N-acetylmuramoyl-L-alanine + D-Glutamate <=> ADP + Orthophosphate + UDP-N-acetylmuramoyl-L-alanyl-D-glutamate (R02783, EC 6.3.2.9). Catalysed by UDP-N-acetylmuramoylalanine--D-glutamate ligase: murD (ABDK00_013720).
  UDPMurNAc(oyl-L-Ala-D-gamma-Glu-L-Lys-D-Ala-D-Ala) + di-trans,poly-cis-Undecaprenyl phosphate => MurAc(oyl-L-Ala-D-gamma-Glu-L-Lys-D-Ala-D-Ala)-diphospho-undecaprenol. UDPMurNAc(oyl-L-Ala-D-gamma-Glu-L-Lys-D-Ala-D-Ala) + di-trans,poly-cis-Undecaprenyl phosphate <=> UMP + MurAc(oyl-L-Ala-D-gamma-Glu-L-Lys-D-Ala-D-Ala)-diphospho-undecaprenol (R05629, EC 2.7.8.13). Catalysed by phospho-N-acetylmuramoyl-pentapeptide-transferase: mraY (ABDK00_013725).
  MurAc(oyl-L-Ala-D-gamma-Glu-L-Lys-D-Ala-D-Ala)-diphospho-undecaprenol => Undecaprenyl-diphospho-N-acetylmuramoyl-(N-acetylglucosamine)-L-alanyl-gamma-D-glutamyl-L-lysyl-D-alanyl-D-alanine. MurAc(oyl-L-Ala-D-gamma-Glu-L-Lys-D-Ala-D-Ala)-diphospho-undecaprenol + UDP-N-acetyl-alpha-D-glucosamine <=> Undecaprenyl-diphospho-N-acetylmuramoyl-(N-acetylglucosamine)-L-alanyl-gamma-D-glutamyl-L-lysyl-D-alanyl-D-alanine + UDP (R05662, EC 2.4.1.227). Catalysed by UDP-N-acetylglucosamine--N-acetylmuramyl-(pentapeptide) pyrophosphoryl-undecaprenol N-acetylglucosamine transferase: murG (ABDK00_013710).
  UDP-N-acetylmuramoyl-L-alanyl-D-glutamate => UDP-N-acetylmuramoyl-L-alanyl-gamma-D-glutamyl-meso-2,6-diaminopimelate. ATP + UDP-N-acetylmuramoyl-L-alanyl-D-glutamate + meso-2,6-Diaminoheptanedioate <=> ADP + Orthophosphate + UDP-N-acetylmuramoyl-L-alanyl-gamma-D-glutamyl-meso-2,6-diaminopimelate (R02788, EC 6.3.2.13). Catalysed by UDP-N-acetylmuramoyl-L-alanyl-D-glutamate--2,6-diaminopimelate ligase: ABDK00_013730.
  UDP-N-acetylmuramoyl-L-alanyl-D-glutamyl-6-carboxy-L-lysyl-D-alanyl-D-alanine + di-trans,poly-cis-Undecaprenyl phosphate => Undecaprenyl-diphospho-N-acetylmuramoyl-L-alanyl-D-glutamyl-meso-2,6-diaminopimeloyl-D-alanyl-D-alanine. UDP-N-acetylmuramoyl-L-alanyl-D-glutamyl-6-carboxy-L-lysyl-D-alanyl-D-alanine + di-trans,poly-cis-Undecaprenyl phosphate <=> UMP + Undecaprenyl-diphospho-N-acetylmuramoyl-L-alanyl-D-glutamyl-meso-2,6-diaminopimeloyl-D-alanyl-D-alanine (R05630, EC 2.7.8.13). Catalysed by phospho-N-acetylmuramoyl-pentapeptide-transferase: mraY.
  Undecaprenyl-diphospho-N-acetylmuramoyl-L-alanyl-D-glutamyl-meso-2,6-diaminopimeloyl-D-alanyl-D-alanine => Undecaprenyl-diphospho-N-acetylmuramoyl-(N-acetylglucosamine)-L-alanyl-D-glutamyl-meso-2,6-diaminopimeloyl-D-alanyl-D-alanine. Undecaprenyl-diphospho-N-acetylmuramoyl-L-alanyl-D-glutamyl-meso-2,6-diaminopimeloyl-D-alanyl-D-alanine + UDP-N-acetyl-alpha-D-glucosamine <=> Undecaprenyl-diphospho-N-acetylmuramoyl-(N-acetylglucosamine)-L-alanyl-D-glutamyl-meso-2,6-diaminopimeloyl-D-alanyl-D-alanine + UDP (R05032, EC 2.4.1.227). Catalysed by UDP-N-acetylglucosamine--N-acetylmuramyl-(pentapeptide) pyrophosphoryl-undecaprenol N-acetylglucosamine transferase: murG.
  di-trans,poly-cis-Undecaprenyl diphosphate => di-trans,poly-cis-Undecaprenyl phosphate. di-trans,poly-cis-Undecaprenyl diphosphate + H2O <=> di-trans,poly-cis-Undecaprenyl phosphate + Orthophosphate (R05627, EC 3.6.1.27). Catalysed by undecaprenyl-diphosphatase: ABDK00_002000.

## Other genes on the map
  mtgA (ABDK00_000250): peptidoglycan glycosyltransferase [K03814; EC 2.4.99.28]
  mrdA (ABDK00_002685): penicillin-binding protein 2 [K05515; EC 3.4.16.4]
  rodA (ABDK00_002690): peptidoglycan glycosyltransferase [K05837; EC 2.4.99.28]

This pathway is Peptidoglycan biosynthesis - Niabella insulamsoli.
KEGG pathway nij00550
Class: Metabolism > Glycan biosynthesis and metabolism

Peptidoglycan is a macromolecule made of long aminosugar strands cross-linked by short peptides. It forms the cell wall in bacteria surrounding the cytoplasmic membrane. The glycan strands are typically comprised of repeating N-acetylglucosamine (GlcNAc) and N-acetylmuramic acid (MurNAc) disaccharides. Each MurNAc is linked to a peptide of three to five amino acid residues. Disaccharide subunits are first assembled on the cytoplasmic side of the bacterial membrane on a polyisoprenoid anchor (lipid I and II). Polymerization of disaccharide subunits by transglycosylases and cross-linking of glycan strands by transpeptidases occur on the other side of the membrane. Bacterial cell wall biosynthesis inhibitors form a major class of antibiotics.
